L-threonine biosynthesis in Actinokineospora spheciospongiae

Class: Amino-acid biosynthesis. Proteins placed by automatic annotation (unreviewed entries).

Sub-pathway: L-threonine from L-aspartate
Step 1 of 5: aspartate kinase (EC 2.7.2.4). Genes: UO65_1554 (W7JAT3)
  L-aspartate + ATP = 4-phospho-L-aspartate + ADP [RHEA:23776]
Step 2 of 5: aspartate-semialdehyde dehydrogenase (EC 1.2.1.11). Genes: asd (UO65_1555, W7IQL3)
  L-aspartate 4-semialdehyde + phosphate + NADP(+) = 4-phospho-L-aspartate + NADPH + H(+) [RHEA:24284]
Step 3 of 5: homoserine dehydrogenase (EC 1.1.1.3). Genes: UO65_4221 (W7J2X1)
  L-homoserine + NAD(+) = L-aspartate 4-semialdehyde + NADH + H(+) [RHEA:15757]
  L-homoserine + NADP(+) = L-aspartate 4-semialdehyde + NADPH + H(+) [RHEA:15761]
Step 4 of 5: homoserine kinase (EC 2.7.1.39). Genes: thrB (UO65_4223, W7IVN4)
  L-homoserine + ATP = O-phospho-L-homoserine + ADP + H(+) [RHEA:13985]
Step 5 of 5: threonine synthase (EC 4.2.3.1). Genes: UO65_4222 (W7IHV0)
  O-phospho-L-homoserine + H2O = L-threonine + phosphate [RHEA:10840]
